N(7)-methylguanine-tRNA biosynthesis in Thermonema lapsum

Class: tRNA modification. Proteins placed by automatic annotation (unreviewed entries).

Member: tRNA (guanine(46)-N(7))-methyltransferase (EC 2.1.1.33). Genes: trmB (FHS56_000498, A0A846MNM5)
  guanosine(46) in tRNA + S-adenosyl-L-methionine = N(7)-methylguanosine(46) in tRNA + S-adenosyl-L-homocysteine [RHEA:42708]
